# Fructose and mannose metabolism - Pelobacter propionicus
KEGG pathway ppd00051
Organism: Pelobacter propionicus (Prokaryotes > Bacteria > Thermodesulfobacteriota > Pelobacter)
Derived from the reference map by orthology, which does not show that the pathway is active here.
Class: Metabolism > Carbohydrate metabolism

GDP-Man biosynthesis, Fru-6P => GDP-Man (module M01000, complete in this genome):
(1) D-Fructose 6-phosphate <=> D-Mannose 6-phosphate. D-Mannose 6-phosphate <=> D-Fructose 6-phosphate (R00772, EC 5.3.1.8). Catalysed by mannose-6-phosphate isomerase: Ppro_2096.
(2) D-Mannose 6-phosphate <=> D-Mannose 1-phosphate (R01818, EC 5.4.2.8). Catalysed by mannose-1-phosphate guanylyltransferase / phosphomannomutase: Ppro_0028.
(3) D-Mannose 1-phosphate => GDP-mannose. GTP + D-Mannose 1-phosphate <=> Diphosphate + GDP-mannose (R00885, EC 2.7.7.13). Catalysed by mannose-1-phosphate guanylyltransferase: Ppro_2094; mannose-1-phosphate guanylyltransferase / phosphomannomutase: Ppro_0028.

GDP-L-Fuc biosynthesis, GDP-Man => GDP-L-Fuc (module M01016, complete in this genome):
(1) GDP-mannose => GDP-4-dehydro-6-deoxy-D-mannose. GDP-mannose <=> GDP-4-dehydro-6-deoxy-D-mannose + H2O (R00888, EC 4.2.1.47). Catalysed by GDPmannose 4,6-dehydratase: Ppro_3405.
(2) GDP-4-dehydro-6-deoxy-D-mannose => GDP-L-fucose. GDP-L-fucose + NADP+ <=> GDP-4-dehydro-6-deoxy-D-mannose + NADPH + H+ (R05692, EC 1.1.1.271). Catalysed by GDP-L-fucose synthase: Ppro_1425.

Further reactions:
- D-Fructose 6-phosphate => D-Fructose 1,6-bisphosphate. ATP + D-Fructose 6-phosphate <=> ADP + D-Fructose 1,6-bisphosphate (R00756, EC 2.7.1.11). Catalysed by 6-phosphofructokinase 1: Ppro_1644.
- D-Fructose 1,6-bisphosphate => D-Fructose 6-phosphate. D-Fructose 1,6-bisphosphate + H2O <=> D-Fructose 6-phosphate + Orthophosphate (R00762, EC 3.1.3.11). Catalysed by fructose-1,6-bisphosphatase I: Ppro_1776.
- D-Fructose 1,6-bisphosphate <=> D-Glyceraldehyde 3-phosphate. D-Fructose 1,6-bisphosphate <=> Glycerone phosphate + D-Glyceraldehyde 3-phosphate (R01068, EC 4.1.2.13). Catalysed by fructose-bisphosphate aldolase, class II: Ppro_1853, Ppro_3305.
- D-Glyceraldehyde 3-phosphate <=> Glycerone phosphate (R01015, EC 5.3.1.1). Catalysed by triosephosphate isomerase (TIM): Ppro_1695.
- D-Fructose 1-phosphate <=> Glycerone phosphate + D-Glyceraldehyde (R02568, EC 4.1.2.13). Catalysed by fructose-bisphosphate aldolase, class II: Ppro_1853, Ppro_3305.
- D-Mannose => D-Mannose 6-phosphate. Protein N(pi)-phospho-L-histidine + D-Mannose <=> Protein histidine + D-Mannose 6-phosphate (R02630, EC 2.7.1.191). Catalysed by mannose PTS system EIIA component: Ppro_0978.
- L-Fuculose 1-phosphate => (S)-Lactaldehyde + Glycerone phosphate. L-Fuculose 1-phosphate <=> Glycerone phosphate + (S)-Lactaldehyde (R02262, EC 4.1.2.17). Catalysed by L-fuculose-phosphate aldolase: Ppro_2543.
- D-Allose 6-phosphate <=> D-Allulose 6-phosphate (R09030, EC 5.3.1.6). Catalysed by ribose 5-phosphate isomerase B: Ppro_1747.

Modules complete in this genome:
- GDP-L-Fuc biosynthesis, GDP-Man => GDP-L-Fuc (M01016)
- GDP-Man biosynthesis, Fru-6P => GDP-Man (M01000)
